One CAZy family.
Activities in Family: UDP-Glc: DNA α-glucosyltransferase (EC 2.4.1.26);
Mechanism: Retaining
3D Structure Status: GT-B

Characterized enzymes:
DNA α-glucosyltransferase (AGT;α-Gt), EC 2.4.1.26 - Tequatrovirus T4; GenBank CAA25940.1; UniProt A0A7S9SVS8, D9IE91, P04519; PDB 1XV5, 1Y6F, 1Y6G, 1Y8Z, 1YA6
DNA α-glucosyltransferase (AGT;α-Gt), EC 2.4.1.26 - Enterobacteria phage T4; GenBank AAC05390.1; UniProt D9IE91; PDB 1XV5, 1Y6F, 1Y6G, 1Y8Z, 1YA6

Together, these records describe GlycosylTransferase family GT72.